Peptidoglycan biosynthesis - Hyphococcus formosus
KEGG pathway hfo00550
Organism: Hyphococcus formosus (Prokaryotes > Bacteria > Alphaproteobacteria > Hyphococcus)
Derived from the reference map by orthology, which does not show that the pathway is active here.
Only part of this genome's gene assignments is listed here.
Class: Metabolism > Glycan biosynthesis and metabolism

[Reactions]
  UDP-N-acetyl-alpha-D-glucosamine => UDP-N-acetyl-3-(1-carboxyvinyl)-D-glucosamine. Phosphoenolpyruvate + UDP-N-acetyl-alpha-D-glucosamine <=> UDP-N-acetyl-3-(1-carboxyvinyl)-D-glucosamine + Orthophosphate (R00660, EC 2.5.1.7). Catalysed by UDP-N-acetylglucosamine 1-carboxyvinyltransferase: murA (ABFZ83_04685).
  UDP-N-acetyl-3-(1-carboxyvinyl)-D-glucosamine => UDP-N-acetylmuramate. UDP-N-acetylmuramate + NAD+ <=> UDP-N-acetyl-3-(1-carboxyvinyl)-D-glucosamine + NADH + H+ (R03191, EC 1.3.1.98). Catalysed by UDP-N-acetylmuramate dehydrogenase: murB (ABFZ83_01220).
  UDP-N-acetylmuramoyl-L-alanine => UDP-N-acetylmuramoyl-L-alanyl-D-glutamate. ATP + UDP-N-acetylmuramoyl-L-alanine + D-Glutamate <=> ADP + Orthophosphate + UDP-N-acetylmuramoyl-L-alanyl-D-glutamate (R02783, EC 6.3.2.9). Catalysed by UDP-N-acetylmuramoylalanine--D-glutamate ligase: murD (ABFZ83_01200).
  UDP-N-acetylmuramoyl-L-alanyl-gamma-D-glutamyl-L-lysine + D-Alanyl-D-alanine => UDPMurNAc(oyl-L-Ala-D-gamma-Glu-L-Lys-D-Ala-D-Ala). ATP + UDP-N-acetylmuramoyl-L-alanyl-gamma-D-glutamyl-L-lysine + D-Alanyl-D-alanine <=> ADP + Orthophosphate + UDPMurNAc(oyl-L-Ala-D-gamma-Glu-L-Lys-D-Ala-D-Ala) (R04573, EC 6.3.2.10). Catalysed by UDP-N-acetylmuramoyl-tripeptide--D-alanyl-D-alanine ligase: ABFZ83_01190.
  UDPMurNAc(oyl-L-Ala-D-gamma-Glu-L-Lys-D-Ala-D-Ala) + di-trans,poly-cis-Undecaprenyl phosphate => MurAc(oyl-L-Ala-D-gamma-Glu-L-Lys-D-Ala-D-Ala)-diphospho-undecaprenol. UDPMurNAc(oyl-L-Ala-D-gamma-Glu-L-Lys-D-Ala-D-Ala) + di-trans,poly-cis-Undecaprenyl phosphate <=> UMP + MurAc(oyl-L-Ala-D-gamma-Glu-L-Lys-D-Ala-D-Ala)-diphospho-undecaprenol (R05629, EC 2.7.8.13). Catalysed by phospho-N-acetylmuramoyl-pentapeptide-transferase: mraY (ABFZ83_01195).
  UDP-N-acetylmuramoyl-L-alanyl-gamma-D-glutamyl-meso-2,6-diaminopimelate + D-Alanyl-D-alanine => UDP-N-acetylmuramoyl-L-alanyl-D-glutamyl-6-carboxy-L-lysyl-D-alanyl-D-alanine. ATP + UDP-N-acetylmuramoyl-L-alanyl-gamma-D-glutamyl-meso-2,6-diaminopimelate + D-Alanyl-D-alanine <=> ADP + Orthophosphate + UDP-N-acetylmuramoyl-L-alanyl-D-glutamyl-6-carboxy-L-lysyl-D-alanyl-D-alanine (R04617, EC 6.3.2.10). Catalysed by UDP-N-acetylmuramoyl-tripeptide--D-alanyl-D-alanine ligase: ABFZ83_01190.
  UDP-N-acetylmuramoyl-L-alanyl-D-glutamyl-6-carboxy-L-lysyl-D-alanyl-D-alanine + di-trans,poly-cis-Undecaprenyl phosphate => Undecaprenyl-diphospho-N-acetylmuramoyl-L-alanyl-D-glutamyl-meso-2,6-diaminopimeloyl-D-alanyl-D-alanine. UDP-N-acetylmuramoyl-L-alanyl-D-glutamyl-6-carboxy-L-lysyl-D-alanyl-D-alanine + di-trans,poly-cis-Undecaprenyl phosphate <=> UMP + Undecaprenyl-diphospho-N-acetylmuramoyl-L-alanyl-D-glutamyl-meso-2,6-diaminopimeloyl-D-alanyl-D-alanine (R05630, EC 2.7.8.13). Catalysed by phospho-N-acetylmuramoyl-pentapeptide-transferase: mraY.
  UDP-N-acetyl-3-(1-carboxyvinyl)-D-glucosamine => UDP-N-acetylmuramate. UDP-N-acetylmuramate + NADP+ <=> UDP-N-acetyl-3-(1-carboxyvinyl)-D-glucosamine + NADPH + H+ (R03192, EC 1.3.1.98). Catalysed by UDP-N-acetylmuramate dehydrogenase: murB.
  trans,trans-Farnesyl diphosphate => di-trans,poly-cis-Undecaprenyl diphosphate. trans,trans-Farnesyl diphosphate + 8 Isopentenyl diphosphate <=> di-trans,poly-cis-Undecaprenyl diphosphate + 8 Diphosphate (R06447, EC 2.5.1.31). Catalysed by undecaprenyl diphosphate synthase: ABFZ83_04500.

[Other genes on the map]
  ABFZ83_01205: putative peptidoglycan glycosyltransferase FtsW [K03588; EC 2.4.99.28]
  mtgA (ABFZ83_00910): peptidoglycan glycosyltransferase [K03814; EC 2.4.99.28]
  ABFZ83_08945: PBP1A family penicillin-binding protein [K05366; EC 2.4.99.28, 3.4.16.4]
  ABFZ83_10470: PBP1A family penicillin-binding protein [K05366; EC 2.4.99.28, 3.4.16.4]
  pbpC (ABFZ83_02025): penicillin-binding protein 1C [K05367; EC 2.4.99.28]
  mrdA (ABFZ83_08385): penicillin-binding protein 2 [K05515; EC 3.4.16.4]
  rodA (ABFZ83_08380): peptidoglycan glycosyltransferase [K05837; EC 2.4.99.28]
